IMP biosynthesis via salvage pathway in Weissella bombi

Class: Purine metabolism. Proteins placed by automatic annotation (unreviewed entries).

Sub-pathway: IMP from hypoxanthine
Step 1 of 1: hypoxanthine phosphoribosyltransferase (EC 2.4.2.8). Genes: GA0061074_10962 (A0A1C4B9Y1)
  GMP + diphosphate = guanine + 5-phospho-alpha-D-ribose 1-diphosphate [RHEA:25424]
  IMP + diphosphate = hypoxanthine + 5-phospho-alpha-D-ribose 1-diphosphate [RHEA:17973]
